# Cellular respiration > tricarboxylic acid cycle > 2-oxoglutarate dehydrogenase complex > component E2

Organism: Punica granatum
Source: MapMan bin assignment (PLAZA 5.0)

Genes assigned to this bin (2):
- PGR031G1078
- PGR083G0413

Identifier: 2.3.4.2
Parent bin: Cellular respiration > tricarboxylic acid cycle > 2-oxoglutarate dehydrogenase complex
